Lipopolysaccharide biosynthesis in Candidatus Moduliflexus flocculans

Class: Bacterial outer membrane biogenesis. Proteins placed by automatic annotation (unreviewed entries).

Member: 3-deoxy-8-phosphooctulonate synthase (EC 2.5.1.55). Genes: kdsA (U14_00237, A0A0S6VPP2)
  D-arabinose 5-phosphate + phosphoenolpyruvate + H2O = 3-deoxy-alpha-D-manno-2-octulosonate-8-phosphate + phosphate [RHEA:14053]
